Pathway: Pyruvate metabolism - Corynebacterium camporealensis
KEGG pathway ccj00620
Organism: Corynebacterium camporealensis (Prokaryotes > Bacteria > Actinomycetota > Corynebacterium)
Derived from the reference map by orthology, which does not show that the pathway is active here.
Class: Metabolism > Carbohydrate metabolism

[Pyruvate oxidation, pyruvate => acetyl-CoA (module M00307, complete in this genome)]
Step 1: Pyruvate + Thiamin diphosphate => 2-(alpha-Hydroxyethyl)thiamine diphosphate. Pyruvate + Thiamin diphosphate <=> 2-(alpha-Hydroxyethyl)thiamine diphosphate + CO2 (R00014, EC 1.2.4.1). Catalysed by pyruvate dehydrogenase E1 component: aceE (UL81_08295).
Step 2: 2-(alpha-Hydroxyethyl)thiamine diphosphate + Enzyme N6-(lipoyl)lysine <=> [Dihydrolipoyllysine-residue acetyltransferase] S-acetyldihydrolipoyllysine + Thiamin diphosphate (R03270, EC 1.2.4.1). Catalysed by pyruvate dehydrogenase E1 component: aceE.
Step 3: [Dihydrolipoyllysine-residue acetyltransferase] S-acetyldihydrolipoyllysine <=> Acetyl-CoA + Enzyme N6-(dihydrolipoyl)lysine. Acetyl-CoA + Enzyme N6-(dihydrolipoyl)lysine <=> CoA + [Dihydrolipoyllysine-residue acetyltransferase] S-acetyldihydrolipoyllysine (R02569, EC 2.3.1.12). Catalysed by pyruvate dehydrogenase E2 component (dihydrolipoyllysine-residue acetyltransferase): sucB (UL81_08010).
  Alternative to steps 1-3: Pyruvate => Acetyl-CoA. Pyruvate + CoA + NAD+ <=> Acetyl-CoA + CO2 + NADH + H+ (R00209, EC 1.2.1.104). Catalysed by pyruvate dehydrogenase E1 component: aceE; dihydrolipoyl dehydrogenase: lpd (UL81_01150); pyruvate dehydrogenase E2 component (dihydrolipoyllysine-residue acetyltransferase): sucB.
Step 4: Enzyme N6-(dihydrolipoyl)lysine <=> Enzyme N6-(lipoyl)lysine. Enzyme N6-(dihydrolipoyl)lysine + NAD+ <=> Enzyme N6-(lipoyl)lysine + NADH + H+ (R07618, EC 1.8.1.4). Catalysed by dihydrolipoyl dehydrogenase: lpd.

[Phosphate acetyltransferase-acetate kinase pathway, acetyl-CoA => acetate (module M00579, complete in this genome)]
Step 1: Acetyl-CoA <=> Acetyl phosphate. Acetyl-CoA + Orthophosphate <=> CoA + Acetyl phosphate (R00230, EC 2.3.1.8). Catalysed by phosphate acetyltransferase: pta (UL81_10300).
Step 2: Acetyl phosphate <=> Acetate. ATP + Acetate <=> ADP + Acetyl phosphate (R00315, EC 2.7.2.1). Catalysed by acetate kinase: ackA (UL81_10295).

[CAM (Crassulacean acid metabolism), dark (module M00168, complete in this genome)]
Step 1: Phosphoenolpyruvate + CO2 => Oxaloacetate. Orthophosphate + Oxaloacetate <=> H2O + Phosphoenolpyruvate + CO2 (R00345, EC 4.1.1.31). Catalysed by phosphoenolpyruvate carboxylase: ppc (UL81_02290).
Step 2: Oxaloacetate <=> (S)-Malate. (S)-Malate + NAD+ <=> Oxaloacetate + NADH + H+ (R00342, EC 1.1.1.37). Catalysed by malate dehydrogenase: mdh (UL81_08880).

[Further reactions]
  Phosphoenolpyruvate => Pyruvate. ATP + Pyruvate <=> ADP + Phosphoenolpyruvate (R00200, EC 2.7.1.40). Catalysed by pyruvate kinase: pyk (UL81_07545).
  Acetyl phosphate => Acetate. Acetyl phosphate + H2O <=> Acetate + Orthophosphate (R00317, EC 3.6.1.7). Catalysed by acylphosphatase: UL81_07485.
  Acetyl-CoA + Formate <=> Pyruvate. Acetyl-CoA + Formate <=> CoA + Pyruvate (R00212, EC 2.3.1.54). Catalysed by formate C-acetyltransferase: pflB (UL81_09175).
  Acetate <=> Acetyl adenylate. ATP + Acetate <=> Diphosphate + Acetyl adenylate (R00316, EC 6.2.1.1). Catalysed by acetyl-CoA synthetase: UL81_04025.
  Acetyl adenylate <=> Acetyl-CoA. Acetyl adenylate + CoA <=> AMP + Acetyl-CoA (R00236, EC 6.2.1.1). Catalysed by acetyl-CoA synthetase: UL81_04025.
  Acetyl-CoA => Acetoacetyl-CoA. 2 Acetyl-CoA <=> CoA + Acetoacetyl-CoA (R00238, EC 2.3.1.9). Catalysed by acetyl-CoA C-acetyltransferase: UL81_02745, UL81_02985, UL81_04005, fadA2 (UL81_09710), bktB (UL81_11420).
  Pyruvate => Oxaloacetate. ATP + Pyruvate + HCO3- <=> ADP + Orthophosphate + Oxaloacetate (R00344, EC 6.4.1.1). Catalysed by pyruvate carboxylase: pyc-1 (UL81_02465).
  Acetate <=> Acetyl-CoA. Succinyl-CoA + Acetate <=> Acetyl-CoA + Succinate (R10343, EC 2.8.3.18). Catalysed by succinyl-CoA:acetate CoA-transferase: cat1 (UL81_09605).
  Acetyl-CoA => Malonyl-CoA. ATP + Acetyl-CoA + HCO3- <=> ADP + Orthophosphate + Malonyl-CoA (R00742, EC 6.4.1.2). Catalysed by acetyl-CoA/propionyl-CoA/long-chain acyl-CoA carboxylase, biotin carboxylase, biotin carboxyl carrier protein: UL81_02475, UL81_02615.
  Acetyl-CoA => alpha-Isopropylmalate. alpha-Isopropylmalate + CoA <=> Acetyl-CoA + 3-Methyl-2-oxobutanoic acid + H2O (R01213, EC 2.3.3.13). Catalysed by 2-isopropylmalate synthase: leuA (UL81_00840).
  (R)-Lactate => Pyruvate. (R)-Lactate + Acceptor <=> Pyruvate + Reduced acceptor (R00297, EC 1.1.99.6). Catalysed by D-lactate dehydrogenase: UL81_05910.
  Phosphoenolpyruvate => Pyruvate. Nucleoside triphosphate + Pyruvate <=> NDP + Phosphoenolpyruvate (R02320, EC 2.7.1.40). Catalysed by pyruvate kinase: pyk.
  Oxaloacetate <=> Phosphoenolpyruvate. GTP + Oxaloacetate <=> GDP + Phosphoenolpyruvate + CO2 (R00431, EC 4.1.1.32). Catalysed by phosphoenolpyruvate carboxykinase (GTP): pckG (UL81_10635).
  Oxaloacetate <=> Phosphoenolpyruvate. ITP + Oxaloacetate <=> IDP + Phosphoenolpyruvate + CO2 (R00726, EC 4.1.1.32). Catalysed by phosphoenolpyruvate carboxykinase (GTP): pckG.
  (S)-Malate <=> Fumarate. (S)-Malate <=> Fumarate + H2O (R01082, EC 4.2.1.2). Catalysed by fumarate hydratase, class II: fumC (UL81_04350).
  (S)-Malate <=> Oxaloacetate. (S)-Malate + FAD <=> Oxaloacetate + FADH2 (R01257, EC 1.1.5.4). Catalysed by malate dehydrogenase (quinone): mqo (UL81_07250).
  (S)-Lactate => Pyruvate. (S)-Lactate + 2 Ferricytochrome c <=> Pyruvate + 2 Ferrocytochrome c + 2 H+ (R00196, EC 1.1.2.3). Catalysed by L-lactate dehydrogenase (cytochrome): lldD (UL81_03685).
  (S)-Lactate <=> Pyruvate. (S)-Lactate + NAD+ <=> Pyruvate + NADH + H+ (R00703, EC 1.1.1.27). Catalysed by L-lactate dehydrogenase: ldh (UL81_10905).
  Ethanol <=> Acetaldehyde. Ethanol + NADP+ <=> Acetaldehyde + NADPH + H+ (R00746, EC 1.1.1.2). Catalysed by alcohol dehydrogenase (NADP+): adhA (UL81_05185).
  (R)-S-Lactoylglutathione => (R)-Lactate. (R)-S-Lactoylglutathione + H2O <=> Glutathione + (R)-Lactate (R01736, EC 3.1.2.6). Catalysed by hydroxyacylglutathione hydrolase: UL81_06540.

[Modules complete in this genome]
  Phosphate acetyltransferase-acetate kinase pathway, acetyl-CoA => acetate (M00579)
  CAM (Crassulacean acid metabolism), dark (M00168)
  Pyruvate oxidation, pyruvate => acetyl-CoA (M00307)
